MapMan bin: Chromatin organisation > post-translational histone modification > histone lysine methylation > class-I histone methyltransferase activities > PRC2 histone methylation complex > associated protein factors > chromatin-silencing modulator (ALP2)
Species: Tripterygium wilfordii
Database: MapMan bin assignment (PLAZA 5.0)
Identifier: 12.3.3.2.1.2.5
Parent bin: Chromatin organisation > post-translational histone modification > histone lysine methylation > class-I histone methyltransferase activities > PRC2 histone methylation complex > associated protein factors

Genes assigned to this bin (1):
- TWI23G0841
